Organism: Juglans regia
Source: PlantRegMap
Method: promoter scan with the factor's binding motif, no further support

Genes with the motif in their promoter (913):
WALNUT_00000057, WALNUT_00000083, WALNUT_00000150, WALNUT_00000156, WALNUT_00000187, WALNUT_00000255, WALNUT_00000346, WALNUT_00000381, WALNUT_00000434, WALNUT_00000439, WALNUT_00000455, WALNUT_00000485, WALNUT_00000486, WALNUT_00000527, WALNUT_00000538, WALNUT_00000543, WALNUT_00000553, WALNUT_00000562, WALNUT_00000579, WALNUT_00000741, WALNUT_00000799, WALNUT_00000878, WALNUT_00000948, WALNUT_00000975, WALNUT_00000997,
WALNUT_00001027, WALNUT_00001036, WALNUT_00001094, WALNUT_00001144, WALNUT_00001178, WALNUT_00001202, WALNUT_00001227, WALNUT_00001233, WALNUT_00001260, WALNUT_00001316, WALNUT_00001330, WALNUT_00001399, WALNUT_00001418, WALNUT_00001448, WALNUT_00001502, WALNUT_00001510, WALNUT_00001517, WALNUT_00001520, WALNUT_00001522, WALNUT_00001535, WALNUT_00001567, WALNUT_00001592, WALNUT_00001672, WALNUT_00001744, WALNUT_00001753,
WALNUT_00001761, WALNUT_00001827, WALNUT_00001835, WALNUT_00001892, WALNUT_00001893, WALNUT_00001897, WALNUT_00001902, WALNUT_00001923, WALNUT_00001984, WALNUT_00001995, WALNUT_00002000, WALNUT_00002043, WALNUT_00002055, WALNUT_00002132, WALNUT_00002152, WALNUT_00002225, WALNUT_00002282, WALNUT_00002302, WALNUT_00002340, WALNUT_00002351, WALNUT_00002368, WALNUT_00002392, WALNUT_00002439, WALNUT_00002448, WALNUT_00002452,
WALNUT_00002453, WALNUT_00002477, WALNUT_00002583, WALNUT_00002644, WALNUT_00002678, WALNUT_00002736, WALNUT_00002773, WALNUT_00002779, WALNUT_00002780, WALNUT_00002785, WALNUT_00002805, WALNUT_00002899, WALNUT_00002910, WALNUT_00002957, WALNUT_00002959, WALNUT_00003027, WALNUT_00003048, WALNUT_00003079, WALNUT_00003152, WALNUT_00003165, WALNUT_00003214, WALNUT_00003325, WALNUT_00003328, WALNUT_00003356, WALNUT_00003374,
WALNUT_00003389, WALNUT_00003522, WALNUT_00003754, WALNUT_00003756, WALNUT_00003786, WALNUT_00003832, WALNUT_00003872, WALNUT_00003874, WALNUT_00003915, WALNUT_00003967, WALNUT_00003976, WALNUT_00003985, WALNUT_00003988, WALNUT_00004005, WALNUT_00004028, WALNUT_00004052, WALNUT_00004123, WALNUT_00004145, WALNUT_00004146, WALNUT_00004175, WALNUT_00004194, WALNUT_00004202, WALNUT_00004291, WALNUT_00004304, WALNUT_00004305,
WALNUT_00004310, WALNUT_00004311, WALNUT_00004359, WALNUT_00004387, WALNUT_00004488, WALNUT_00004546, WALNUT_00004575, WALNUT_00004578, WALNUT_00004597, WALNUT_00004602, WALNUT_00004621, WALNUT_00004672, WALNUT_00004684, WALNUT_00004800, WALNUT_00004817, WALNUT_00004818, WALNUT_00004855, WALNUT_00004894, WALNUT_00004941, WALNUT_00004944, WALNUT_00004945, WALNUT_00004954, WALNUT_00004984, WALNUT_00004986, WALNUT_00005035,
WALNUT_00005094, WALNUT_00005095, WALNUT_00005135, WALNUT_00005173, WALNUT_00005182, WALNUT_00005242, WALNUT_00005331, WALNUT_00005349, WALNUT_00005350, WALNUT_00005374, WALNUT_00005389, WALNUT_00005394, WALNUT_00005458, WALNUT_00005469, WALNUT_00005470, WALNUT_00005473, WALNUT_00005475, WALNUT_00005496, WALNUT_00005523, WALNUT_00005525, WALNUT_00005538, WALNUT_00005579, WALNUT_00005580, WALNUT_00005583, WALNUT_00005664,
WALNUT_00005675, WALNUT_00005699, WALNUT_00005701, WALNUT_00005712, WALNUT_00005716, WALNUT_00005781, WALNUT_00005818, WALNUT_00005821, WALNUT_00005856, WALNUT_00005931, WALNUT_00005978, WALNUT_00006050, WALNUT_00006090, WALNUT_00006096, WALNUT_00006189, WALNUT_00006301, WALNUT_00006305, WALNUT_00006318, WALNUT_00006361, WALNUT_00006395, WALNUT_00006421, WALNUT_00006422, WALNUT_00006460, WALNUT_00006553, WALNUT_00006558,
WALNUT_00006564, WALNUT_00006631, WALNUT_00006637, WALNUT_00006666, WALNUT_00006701, WALNUT_00006710, WALNUT_00006721, WALNUT_00006791, WALNUT_00006845, WALNUT_00006860, WALNUT_00006942, WALNUT_00006947, WALNUT_00006998, WALNUT_00007021, WALNUT_00007029, WALNUT_00007107, WALNUT_00007137, WALNUT_00007180, WALNUT_00007190, WALNUT_00007215, WALNUT_00007230, WALNUT_00007236, WALNUT_00007260, WALNUT_00007296, WALNUT_00007347,
WALNUT_00007441, WALNUT_00007482, WALNUT_00007498, WALNUT_00007502, WALNUT_00007510, WALNUT_00007514, WALNUT_00007547, WALNUT_00007590, WALNUT_00007620, WALNUT_00007636, WALNUT_00007640, WALNUT_00007651, WALNUT_00007707, WALNUT_00007717, WALNUT_00007735, WALNUT_00007740, WALNUT_00007786, WALNUT_00007829, WALNUT_00007843, WALNUT_00007956, WALNUT_00007967, WALNUT_00007975, WALNUT_00007992, WALNUT_00008009, WALNUT_00008038,
WALNUT_00008066, WALNUT_00008124, WALNUT_00008143, WALNUT_00008149, WALNUT_00008172, WALNUT_00008216, WALNUT_00008220, WALNUT_00008233, WALNUT_00008296, WALNUT_00008313, WALNUT_00008323, WALNUT_00008334, WALNUT_00008356, WALNUT_00008391, WALNUT_00008431, WALNUT_00008461, WALNUT_00008470, WALNUT_00008511, WALNUT_00008560, WALNUT_00008599, WALNUT_00008669, WALNUT_00008671, WALNUT_00008763, WALNUT_00008831, WALNUT_00008846,
WALNUT_00008913, WALNUT_00008938, WALNUT_00008961, WALNUT_00008987, WALNUT_00009009, WALNUT_00009068, WALNUT_00009076, WALNUT_00009179, WALNUT_00009182, WALNUT_00009210, WALNUT_00009237, WALNUT_00009307, WALNUT_00009336, WALNUT_00009345, WALNUT_00009350, WALNUT_00009380, WALNUT_00009414, WALNUT_00009423, WALNUT_00009487, WALNUT_00009547, WALNUT_00009734, WALNUT_00009745, WALNUT_00009761, WALNUT_00009767, WALNUT_00009800,
WALNUT_00009815, WALNUT_00009821, WALNUT_00009823, WALNUT_00009840, WALNUT_00009905, WALNUT_00009907, WALNUT_00009932, WALNUT_00009936, WALNUT_00009964, WALNUT_00009970, WALNUT_00009990, WALNUT_00010069, WALNUT_00010104, WALNUT_00010132, WALNUT_00010156, WALNUT_00010199, WALNUT_00010228, WALNUT_00010264, WALNUT_00010265, WALNUT_00010273, WALNUT_00010288, WALNUT_00010376, WALNUT_00010411, WALNUT_00010412, WALNUT_00010467,
WALNUT_00010468, WALNUT_00010504, WALNUT_00010517, WALNUT_00010535, WALNUT_00010597, WALNUT_00010646, WALNUT_00010726, WALNUT_00010807, WALNUT_00010822, WALNUT_00010840, WALNUT_00010852, WALNUT_00010862, WALNUT_00010863, WALNUT_00010868, WALNUT_00010917, WALNUT_00010929, WALNUT_00010995, WALNUT_00011015, WALNUT_00011060, WALNUT_00011061, WALNUT_00011077, WALNUT_00011102, WALNUT_00011115, WALNUT_00011143, WALNUT_00011224,
WALNUT_00011234, WALNUT_00011275, WALNUT_00011298, WALNUT_00011330, WALNUT_00011335, WALNUT_00011347, WALNUT_00011581, WALNUT_00011590, WALNUT_00011913, WALNUT_00011942, WALNUT_00012010, WALNUT_00012035, WALNUT_00012062, WALNUT_00012111, WALNUT_00012151, WALNUT_00012179, WALNUT_00012203, WALNUT_00012226, WALNUT_00012256, WALNUT_00012334, WALNUT_00012425, WALNUT_00012431, WALNUT_00012567, WALNUT_00012653, WALNUT_00012657,
WALNUT_00012668, WALNUT_00012671, WALNUT_00012696, WALNUT_00012779, WALNUT_00012780, WALNUT_00012787, WALNUT_00012790, WALNUT_00012811, WALNUT_00012813, WALNUT_00012817, WALNUT_00012826, WALNUT_00012834, WALNUT_00012935, WALNUT_00012939, WALNUT_00012952, WALNUT_00013039, WALNUT_00013041, WALNUT_00013076, WALNUT_00013083, WALNUT_00013125, WALNUT_00013133, WALNUT_00013148, WALNUT_00013282, WALNUT_00013334, WALNUT_00013392,
WALNUT_00013400, WALNUT_00013449, WALNUT_00013482, WALNUT_00013485, WALNUT_00013547, WALNUT_00013573, WALNUT_00013581, WALNUT_00013619, WALNUT_00013684, WALNUT_00013697, WALNUT_00013743, WALNUT_00013761, WALNUT_00013763, WALNUT_00013775, WALNUT_00013785, WALNUT_00013808, WALNUT_00013878, WALNUT_00013885, WALNUT_00013886, WALNUT_00013942, WALNUT_00013963, WALNUT_00013975, WALNUT_00013983, WALNUT_00013993, WALNUT_00014006,
WALNUT_00014139, WALNUT_00014180, WALNUT_00014197, WALNUT_00014295, WALNUT_00014306, WALNUT_00014351, WALNUT_00014424, WALNUT_00014465, WALNUT_00014468, WALNUT_00014494, WALNUT_00014586, WALNUT_00014618, WALNUT_00014652, WALNUT_00014662, WALNUT_00014673, WALNUT_00014710, WALNUT_00014751, WALNUT_00014840, WALNUT_00014865, WALNUT_00014869, WALNUT_00014921, WALNUT_00014924, WALNUT_00014926, WALNUT_00014956, WALNUT_00015000,
WALNUT_00015013, WALNUT_00015094, WALNUT_00015131, WALNUT_00015190, WALNUT_00015242, WALNUT_00015244, WALNUT_00015284, WALNUT_00015307, WALNUT_00015334, WALNUT_00015344, WALNUT_00015382, WALNUT_00015386, WALNUT_00015444, WALNUT_00015466, WALNUT_00015604, WALNUT_00015634, WALNUT_00015648, WALNUT_00015656, WALNUT_00015665, WALNUT_00015713, WALNUT_00015735, WALNUT_00015778, WALNUT_00015784, WALNUT_00015885, WALNUT_00015894,
WALNUT_00015899, WALNUT_00015960, WALNUT_00016017, WALNUT_00016020, WALNUT_00016107, WALNUT_00016110, WALNUT_00016189, WALNUT_00016216, WALNUT_00016245, WALNUT_00016260, WALNUT_00016370, WALNUT_00016377, WALNUT_00016379, WALNUT_00016414, WALNUT_00016441, WALNUT_00016452, WALNUT_00016468, WALNUT_00016519, WALNUT_00016528, WALNUT_00016541, WALNUT_00016572, WALNUT_00016645, WALNUT_00016646, WALNUT_00016781, WALNUT_00016795,
WALNUT_00016968, WALNUT_00016983, WALNUT_00017017, WALNUT_00017048, WALNUT_00017069, WALNUT_00017077, WALNUT_00017163, WALNUT_00017193, WALNUT_00017241, WALNUT_00017245, WALNUT_00017266, WALNUT_00017298, WALNUT_00017300, WALNUT_00017315, WALNUT_00017320, WALNUT_00017347, WALNUT_00017399, WALNUT_00017411, WALNUT_00017435, WALNUT_00017498, WALNUT_00017542, WALNUT_00017566, WALNUT_00017604, WALNUT_00017645, WALNUT_00017692,
WALNUT_00017739, WALNUT_00017742, WALNUT_00017763, WALNUT_00017816, WALNUT_00017843, WALNUT_00017932, WALNUT_00017948, WALNUT_00017985, WALNUT_00018035, WALNUT_00018098, WALNUT_00018142, WALNUT_00018229, WALNUT_00018342, WALNUT_00018403, WALNUT_00018426, WALNUT_00018428, WALNUT_00018439, WALNUT_00018458, WALNUT_00018461, WALNUT_00018683, WALNUT_00018753, WALNUT_00018771, WALNUT_00018777, WALNUT_00018791, WALNUT_00018859,
WALNUT_00018903, WALNUT_00018955, WALNUT_00018976, WALNUT_00019003, WALNUT_00019024, WALNUT_00019082, WALNUT_00019113, WALNUT_00019186, WALNUT_00019192, WALNUT_00019222, WALNUT_00019231, WALNUT_00019302, WALNUT_00019305, WALNUT_00019315, WALNUT_00019355, WALNUT_00019376, WALNUT_00019392, WALNUT_00019428, WALNUT_00019430, WALNUT_00019492, WALNUT_00019495, WALNUT_00019498, WALNUT_00019579, WALNUT_00019607, WALNUT_00019628,
WALNUT_00019638, WALNUT_00019670, WALNUT_00019715, WALNUT_00019800, WALNUT_00019821, WALNUT_00019830, WALNUT_00019874, WALNUT_00019889, WALNUT_00019914, WALNUT_00019962, WALNUT_00019997, WALNUT_00020000, WALNUT_00020056, WALNUT_00020069, WALNUT_00020078, WALNUT_00020098, WALNUT_00020167, WALNUT_00020176, WALNUT_00020198, WALNUT_00020253, WALNUT_00020269, WALNUT_00020274, WALNUT_00020277, WALNUT_00020288, WALNUT_00020369,
WALNUT_00020381, WALNUT_00020417, WALNUT_00020431, WALNUT_00020460, WALNUT_00020525, WALNUT_00020620, WALNUT_00020623, WALNUT_00020626, WALNUT_00020627, WALNUT_00020642, WALNUT_00020687, WALNUT_00020819, WALNUT_00020853, WALNUT_00020860, WALNUT_00020885, WALNUT_00020915, WALNUT_00020928, WALNUT_00020930, WALNUT_00021039, WALNUT_00021055, WALNUT_00021059, WALNUT_00021123, WALNUT_00021174, WALNUT_00021224, WALNUT_00021240,
WALNUT_00021244, WALNUT_00021289, WALNUT_00021346, WALNUT_00021390, WALNUT_00021436, WALNUT_00021452, WALNUT_00021470, WALNUT_00021554, WALNUT_00021596, WALNUT_00021640, WALNUT_00021711, WALNUT_00021713, WALNUT_00021747, WALNUT_00021762, WALNUT_00021808, WALNUT_00021839, WALNUT_00021865, WALNUT_00021887, WALNUT_00021922, WALNUT_00021957, WALNUT_00021969, WALNUT_00022062, WALNUT_00022140, WALNUT_00022178, WALNUT_00022204,
WALNUT_00022219, WALNUT_00022296, WALNUT_00022325, WALNUT_00022327, WALNUT_00022377, WALNUT_00022443, WALNUT_00022469, WALNUT_00022598, WALNUT_00022609, WALNUT_00022729, WALNUT_00022734, WALNUT_00022735, WALNUT_00022765, WALNUT_00022824, WALNUT_00022844, WALNUT_00022854, WALNUT_00022884, WALNUT_00022897, WALNUT_00022919, WALNUT_00022941, WALNUT_00022949, WALNUT_00023022, WALNUT_00023063, WALNUT_00023102, WALNUT_00023141,
WALNUT_00023216, WALNUT_00023261, WALNUT_00023278, WALNUT_00023356, WALNUT_00023376, WALNUT_00023431, WALNUT_00023453, WALNUT_00023471, WALNUT_00023504, WALNUT_00023506, WALNUT_00023528, WALNUT_00023564, WALNUT_00023632, WALNUT_00023723, WALNUT_00023763, WALNUT_00023809, WALNUT_00023863, WALNUT_00023952, WALNUT_00024021, WALNUT_00024044, WALNUT_00024046, WALNUT_00024060, WALNUT_00024103, WALNUT_00024108, WALNUT_00024135,
WALNUT_00024166, WALNUT_00024269, WALNUT_00024419, WALNUT_00024445, WALNUT_00024476, WALNUT_00024489, WALNUT_00024547, WALNUT_00024577, WALNUT_00024581, WALNUT_00024616, WALNUT_00024689, WALNUT_00024814, WALNUT_00024851, WALNUT_00024856, WALNUT_00024935, WALNUT_00024938, WALNUT_00024939, WALNUT_00024940, WALNUT_00024954, WALNUT_00025078, WALNUT_00025092, WALNUT_00025104, WALNUT_00025143, WALNUT_00025279, WALNUT_00025417,
WALNUT_00025420, WALNUT_00025433, WALNUT_00025471, WALNUT_00025501, WALNUT_00025516, WALNUT_00025517, WALNUT_00025581, WALNUT_00025623, WALNUT_00025660, WALNUT_00025672, WALNUT_00025715, WALNUT_00025817, WALNUT_00025824, WALNUT_00025862, WALNUT_00025932, WALNUT_00025936, WALNUT_00025941, WALNUT_00026070, WALNUT_00026071, WALNUT_00026075, WALNUT_00026147, WALNUT_00026173, WALNUT_00026345, WALNUT_00026472, WALNUT_00026531,
WALNUT_00026605, WALNUT_00026693, WALNUT_00026702, WALNUT_00026704, WALNUT_00026721, WALNUT_00026758, WALNUT_00026775, WALNUT_00026780, WALNUT_00026792, WALNUT_00026818, WALNUT_00026835, WALNUT_00026906, WALNUT_00027034, WALNUT_00027060, WALNUT_00027062, WALNUT_00027070, WALNUT_00027172, WALNUT_00027281, WALNUT_00027282, WALNUT_00027283, WALNUT_00027295, WALNUT_00027328, WALNUT_00027347, WALNUT_00027376, WALNUT_00027416,
WALNUT_00027442, WALNUT_00027475, WALNUT_00027477, WALNUT_00027519, WALNUT_00027561, WALNUT_00027579, WALNUT_00027602, WALNUT_00027664, WALNUT_00027670, WALNUT_00027698, WALNUT_00027735, WALNUT_00027750, WALNUT_00027832, WALNUT_00027840, WALNUT_00027854, WALNUT_00027948, WALNUT_00027983, WALNUT_00028017, WALNUT_00028040, WALNUT_00028089, WALNUT_00028136, WALNUT_00028185, WALNUT_00028257, WALNUT_00028275, WALNUT_00028292,
WALNUT_00028353, WALNUT_00028422, WALNUT_00028459, WALNUT_00028469, WALNUT_00028494, WALNUT_00028504, WALNUT_00028507, WALNUT_00028550, WALNUT_00028581, WALNUT_00028614, WALNUT_00028635, WALNUT_00028669, WALNUT_00028685, WALNUT_00028792, WALNUT_00028809, WALNUT_00028972, WALNUT_00028988, WALNUT_00029013, WALNUT_00029066, WALNUT_00029073, WALNUT_00029082, WALNUT_00029146, WALNUT_00029252, WALNUT_00029266, WALNUT_00029287,
WALNUT_00029295, WALNUT_00029336, WALNUT_00029351, WALNUT_00029367, WALNUT_00029372, WALNUT_00029388, WALNUT_00029410, WALNUT_00029413, WALNUT_00029416, WALNUT_00029445, WALNUT_00029460, WALNUT_00029483, WALNUT_00029511, WALNUT_00029546, WALNUT_00029573, WALNUT_00029576, WALNUT_00029579, WALNUT_00029611, WALNUT_00029652, WALNUT_00029666, WALNUT_00029713, WALNUT_00029717, WALNUT_00029754, WALNUT_00029896, WALNUT_00029932,
WALNUT_00029953, WALNUT_00029958, WALNUT_00029968, WALNUT_00029977, WALNUT_00029998, WALNUT_00030019, WALNUT_00030025, WALNUT_00030106, WALNUT_00030111, WALNUT_00030170, WALNUT_00030172, WALNUT_00030320, WALNUT_00030360, WALNUT_00030391, WALNUT_00030423, WALNUT_00030427, WALNUT_00030520, WALNUT_00030555, WALNUT_00030567, WALNUT_00030572, WALNUT_00030582, WALNUT_00030622, WALNUT_00030667, WALNUT_00030674, WALNUT_00030697,
WALNUT_00030727, WALNUT_00030838, WALNUT_00030845, WALNUT_00030913, WALNUT_00030919, WALNUT_00030938, WALNUT_00030944, WALNUT_00030947, WALNUT_00030979, WALNUT_00031034, WALNUT_00031096, WALNUT_00031141, WALNUT_00031196, WALNUT_00031222, WALNUT_00031274, WALNUT_00031294, WALNUT_00031393, WALNUT_00031423, WALNUT_00031482, WALNUT_00031562, WALNUT_00031637, WALNUT_00031673, WALNUT_00031731, WALNUT_00031740, WALNUT_00031778,
WALNUT_00031796, WALNUT_00031837, WALNUT_00031908, WALNUT_00031966, WALNUT_00032005, WALNUT_00032053, WALNUT_00032069, WALNUT_00032173, WALNUT_00032281, WALNUT_00032286, WALNUT_00032341, WALNUT_00032343, WALNUT_00032370

Regulon: WALNUT_00014897 targets
